23S rRNA modification in Sphaerobacter thermophilus DSM 20745

Genome GCF_000024985.1 (Other_Bacteria); 3 of 12 orthologous groups present.

- RlmN, 23S rRNA A2503 and tRNA A37 adenine C2-methylase RlmN (COG0820; EC 2.1.1.192): STHE_RS09205 (WP_012872300.1, 347 aa)
  (1) adenosine(2503) in 23S rRNA + 2 reduced [2Fe-2S]-[ferredoxin] + 2 S-adenosyl-L-methionine = 2-methyladenosine(2503) in 23S rRNA + 5'-deoxyadenosine + L-methionine + 2 oxidized [2Fe-2S]-[ferredoxin] + S-adenosyl-L-homocysteine. (2) adenosine(37) in tRNA + 2 reduced [2Fe-2S]-[ferredoxin] + 2 S-adenosyl-L-methionine = 2-methyladenosine(37) in tRNA + 5'-deoxyadenosine + L-methionine + 2 oxidized [2Fe-2S]-[ferredoxin] + S-adenosyl-L-homocysteine
- RluA, 23S rRNA- or tRNA-specific pseudouridine synthase RluA (COG0564; EC 5.4.99.28;EC 5.4.99.29): STHE_RS02460 (WP_041398738.1, 308 aa)
  uridine(32) in tRNA = pseudouridine(32) in tRNA; uridine(746) in 23S rRNA = pseudouridine(746) in 23S rRNA
- YhaM, 23S rRNA maturation 3'-5' exoribonuclease YhaM (COG3481): STHE_RS04170 (WP_012871319.1, 335 aa)
Not found in this genome: RlmE (COG0293), RlmF (COG3129), RlmH (COG1576), RlmJ (COG2961), RlmK (COG1092), RlmL (COG0116), RlmM (COG2933), RlhA (COG0826), MrnC (COG1939)
